Isopentenyl diphosphate biosynthesis via DXP pathway in Arthrobacter yangruifuii

Class: Isoprenoid biosynthesis. Proteins placed by automatic annotation (unreviewed entries).

Sub-pathway: isopentenyl diphosphate from 1-deoxy-D-xylulose 5-phosphate
Step 1 of 6: 1-deoxy-D-xylulose-5-phosphate reductoisomerase (EC 1.1.1.267). Genes: dxr (GD627_13980, A0A5N6MFX8)
  2-C-methyl-D-erythritol 4-phosphate + NADP(+) = 1-deoxy-D-xylulose 5-phosphate + NADPH + H(+) [RHEA:13717]
Step 2 of 6: 2-C-methyl-D-erythritol 4-phosphate cytidylyltransferase (EC 2.7.7.60). Genes: ispD (GD627_15795, A0A5N6MFX3)
  2-C-methyl-D-erythritol 4-phosphate + CTP + H(+) = 4-CDP-2-C-methyl-D-erythritol + diphosphate [RHEA:13429]
Step 3 of 6: 4-(cytidine 5'-diphospho)-2-C-methyl-D-erythritol kinase (EC 2.7.1.148). Genes: ispE (GD627_13155, A0A5N6MFI3)
  4-CDP-2-C-methyl-D-erythritol + ATP = 4-CDP-2-C-methyl-D-erythritol 2-phosphate + ADP + H(+) [RHEA:18437]
Step 4 of 6: 2-C-methyl-D-erythritol 2,4-cyclodiphosphate synthase (EC 4.6.1.12). Genes: ispF (GD627_15800, A0A5N6MEY4)
  4-CDP-2-C-methyl-D-erythritol 2-phosphate = 2-C-methyl-D-erythritol 2,4-cyclic diphosphate + CMP [RHEA:23864]
Step 5 of 6: (E)-4-hydroxy-3-methylbut-2-enyl-diphosphate synthase (flavodoxin) (EC 1.17.7.3). Genes: ispG (GD627_14015, A0A5N6MGH8)
  (2E)-4-hydroxy-3-methylbut-2-enyl diphosphate + oxidized [flavodoxin] + H2O + 2 H(+) = 2-C-methyl-D-erythritol 2,4-cyclic diphosphate + reduced [flavodoxin] [RHEA:43604]
Step 6 of 6: 4-hydroxy-3-methylbut-2-enyl diphosphate reductase (EC 1.17.7.4). Genes: ispH (GD627_05040, A0A5N6MUR0)
  dimethylallyl diphosphate + 2 oxidized [2Fe-2S]-[ferredoxin] + H2O = (2E)-4-hydroxy-3-methylbut-2-enyl diphosphate + 2 reduced [2Fe-2S]-[ferredoxin] + 2 H(+) [RHEA:24825]
  isopentenyl diphosphate + 2 oxidized [2Fe-2S]-[ferredoxin] + H2O = (2E)-4-hydroxy-3-methylbut-2-enyl diphosphate + 2 reduced [2Fe-2S]-[ferredoxin] + 2 H(+) [RHEA:24488]
